Pathway: Biotin metabolism - Actinacidiphila bryophytorum
KEGG pathway abry00780
Organism: Actinacidiphila bryophytorum (Prokaryotes > Bacteria > Actinomycetota > Actinacidiphila)
Genes are placed on KEGG's reference pathway by orthology. The organism may not use every step.
Class: Metabolism > Metabolism of cofactors and vitamins

Biotin biosynthesis, pimeloyl-ACP/CoA => biotin (module M00123, complete in this genome):
(1) Pimeloyl-[acyl-carrier protein] => 8-Amino-7-oxononanoate. Pimeloyl-[acyl-carrier protein] + L-Alanine <=> 8-Amino-7-oxononanoate + Acyl-carrier protein + CO2 (R10124, EC 2.3.1.47). Catalysed by 8-amino-7-oxononanoate synthase: NYE86_16160.
(2) New starting compound: Pimeloyl-CoA => 8-Amino-7-oxononanoate. Pimeloyl-CoA + L-Alanine <=> 8-Amino-7-oxononanoate + CoA + CO2 (R03210, EC 2.3.1.47). Catalysed by 8-amino-7-oxononanoate synthase: NYE86_16160.
(3) 8-Amino-7-oxononanoate => 7,8-Diaminononanoate. S-Adenosyl-L-methionine + 8-Amino-7-oxononanoate <=> S-Adenosyl-4-methylthio-2-oxobutanoate + 7,8-Diaminononanoate (R03231, EC 2.6.1.62). Catalysed by adenosylmethionine---8-amino-7-oxononanoate aminotransferase: NYE86_16150.
(4) 7,8-Diaminononanoate => Dethiobiotin. ATP + 7,8-Diaminononanoate + CO2 <=> ADP + Orthophosphate + Dethiobiotin (R03182, EC 6.3.3.3). Catalysed by dethiobiotin synthetase: bioD (NYE86_16145).
(5) Dethiobiotin => Biotin. Dethiobiotin + Sulfur donor + 2 S-Adenosyl-L-methionine + 2 e- + 2 H+ <=> Biotin + 2 L-Methionine + 2 5'-Deoxyadenosine (R01078, EC 2.8.1.6). Catalysed by biotin synthase: bioB (NYE86_16155).

Further reactions:
- Malonyl-[acp] methyl ester => 3-Ketoglutaryl-[acp] methyl ester. Malonyl-[acp] methyl ester + Malonyl-[acyl-carrier protein] <=> 3-Ketoglutaryl-[acp] methyl ester + CO2 + Acyl-carrier protein (R10115, EC 2.3.1.179). Catalysed by 3-oxoacyl-[acyl-carrier-protein] synthase II: NYE86_02855, NYE86_02865, fabF (NYE86_07670), NYE86_15510, NYE86_23010, NYE86_23015, NYE86_23020.
- 3-Ketoglutaryl-[acp] methyl ester => 3-Hydroxyglutaryl-[acp] methyl ester. 3-Ketoglutaryl-[acp] methyl ester + NADPH + H+ <=> 3-Hydroxyglutaryl-[acp] methyl ester + NADP+ (R10116, EC 1.1.1.100). Catalysed by 3-oxoacyl-[acyl-carrier protein] reductase: NYE86_03640, NYE86_10360, fabG (NYE86_10450), fabG (NYE86_14745), fabG (NYE86_15495), NYE86_21730, NYE86_27530, NYE86_32120.
- Glutaryl-[acp] methyl ester => 3-Ketopimeloyl-[acp] methyl ester. Glutaryl-[acp] methyl ester + Malonyl-[acyl-carrier protein] <=> 3-Ketopimeloyl-[acp] methyl ester + CO2 + Acyl-carrier protein (R10119, EC 2.3.1.179). Catalysed by 3-oxoacyl-[acyl-carrier-protein] synthase II: NYE86_02855, NYE86_02865, fabF, NYE86_15510, NYE86_23010, NYE86_23015, NYE86_23020.
- 3-Ketopimeloyl-[acp] methyl ester => 3-Hydroxypimeloyl-[acp] methyl ester. 3-Ketopimeloyl-[acp] methyl ester + NADPH + H+ <=> 3-Hydroxypimeloyl-[acp] methyl ester + NADP+ (R10120, EC 1.1.1.100). Catalysed by 3-oxoacyl-[acyl-carrier protein] reductase: NYE86_03640, NYE86_10360, fabG, NYE86_21730, NYE86_27530, NYE86_32120.
- 8-Amino-7-(carboxyamino)nonanoate => Dethiobiotin. 8-Amino-7-(carboxyamino)nonanoate + ATP <=> Dethiobiotin + ADP + Orthophosphate (R12934, EC 6.3.3.3). Catalysed by dethiobiotin synthetase: bioD.
- Biotin => Biotinyl-5'-AMP. ATP + Biotin <=> Diphosphate + Biotinyl-5'-AMP (R01074, EC 6.3.4.15). Catalysed by BirA family transcriptional regulator, biotin operon repressor / biotin---[acetyl-CoA-carboxylase] ligase: NYE86_30375.
- Biotinyl-5'-AMP => Holo-[carboxylase]. Biotinyl-5'-AMP + Apo-[carboxylase] <=> AMP + Holo-[carboxylase] (R05145, EC 6.3.4.15). Catalysed by BirA family transcriptional regulator, biotin operon repressor / biotin---[acetyl-CoA-carboxylase] ligase: NYE86_30375.

Modules complete in this genome:
- Biotin biosynthesis, pimeloyl-ACP/CoA => biotin (M00123)
